Organism: Magnolia biondii
Source: MapMan bin assignment (PLAZA 5.0)

Genes assigned to this bin (1):
- MBI07_g11487_MAGBIO

MapMan bin: Chromatin organisation > histone chaperone activities > CAF1 histone chaperone complex > component CAF1a/FAS1
Identifier: 12.2.1.1
Parent bin: Chromatin organisation > histone chaperone activities > CAF1 histone chaperone complex
